Tetrahydrofolylpolyglutamate biosynthesis in Poecilia latipinna

Class: Cofactor biosynthesis. Proteins placed by automatic annotation (unreviewed entries).

Member: tetrahydrofolate synthase (EC 6.3.2.17). Genes: ENSPLAG00000020216.1 (A0A3B3VXX5)
  (6S)-5,6,7,8-tetrahydrofolyl-(gamma-L-Glu)(n) + L-glutamate + ATP = (6S)-5,6,7,8-tetrahydrofolyl-(gamma-L-Glu)(n+1) + ADP + phosphate + H(+) [RHEA:10580]
